Target: ATG4C
Organism: Homo sapiens
Evidence: text mining, prediction, high-throughput screens or automatic expansion of pathway diagrams; not curated as such by hand
Identifier: Q96DT6
Protein name: Cysteine protease ATG4C

Text-mined or predicted regulation:
TAL1 (T-cell acute lymphocytic leukemia protein 1) regulates transcription of ATG4C [PAZAR, DoRothEA confidence D; PMID 21795385]
Transcription factors without a cited paper, each regulates transcription of ATG4C: CEBPA, EGR1, ETS1, FOXA1, GATA2, GATA3, HNF4A, SOX2, TFAP2C [PAZAR, DoRothEA confidence D]; CTCF [ARACNe-GTEx, PAZAR, DoRothEA confidence D]; ELF1, GATA1 [ENCODE-proximal]; SIX5 [ENCODE-proximal, ReMap, DoRothEA confidence D]; THAP11 [ReMap, DoRothEA confidence D]